Transport in Oenococcus kitaharae DSM 17330
Subsystem of EMBL GEMs Oenococcus kitaharae DSM 17330, a genome-scale metabolic model of Oenococcus kitaharae DSM 17330. It holds 80 reactions and 66 genes.
The model file names no subsystems; reactions are grouped by the subsystem or pathway that their identifiers have in BiGG, VMH, KEGG or MetaCyc, so a group may be only a fragment of its pathway.

- H+ [extracellular space] + 2 Hydroxymethyl phenol [extracellular space] <=> H+ [cytosol] + 2 Hydroxymethyl phenol [cytosol]. 2  hydroxymethyl phenol transport inout via proton symport, no gene assigned.
- 3'-AMP [extracellular space] + H+ [extracellular space] <=> H+ [cytosol] + 3'-AMP [cytosol]. 3  AMP transport inout via proton symport, no gene assigned.
- H+ [extracellular space] + 6-Phospho-D-gluconate [extracellular space] <=> 6-Phospho-D-gluconate [cytosol] + H+ [cytosol]. 6 Phospho D gluconate transport inout via proton symport, no gene assigned.
- L Arabinitol [extracellular space] <=> L Arabinitol [cytosol]. L arabinitol transport via passive diffusion, no gene assigned.
- Putrescine [cytosol] + Agmatine [periplasm] <=> Agmatine [cytosol] + Putrescine [periplasm]. Agmatine/putrescine antiporter (periplasm), no gene assigned.
- ATP [cytosol] + H2O [cytosol] + L-Arabinose [extracellular space] => ADP [cytosol] + L-Arabinose [cytosol] + H+ [cytosol] + Phosphate [cytosol]. L-arabinose transport via ABC system (EC 3.6.3.17), no gene assigned.
- Phosphoenolpyruvate [cytosol] + Arbutin [extracellular space] => Arbutin 6-phosphate [cytosol] + Pyruvate [cytosol]. Arbutin transport via PEPPyr PTS, encoded by OKIT_RS00845 and OKIT_RS05285 and ptsP.
- ATP [cytosol] + Calcium [cytosol] + H2O [cytosol] => ADP [cytosol] + H+ [cytosol] + Phosphate [cytosol] + Calcium [extracellular space]. Calcium efflux  via ABC system (EC 3.6.3, 3.6.3.8), encoded by OKIT_RS05400.
- ATP [cytosol] + Cadmium [cytosol] + H2O [cytosol] => ADP [cytosol] + H+ [cytosol] + Phosphate [cytosol] + Cadmium [extracellular space]. Cadmium transport out via ABC system (EC 3.6.3.46), encoded by OKIT_RS06155.
- Phosphoenolpyruvate [cytosol] + Cellobiose [extracellular space] => Pyruvate [periplasm] + 6pgg c [cytosol]. Cellobiose transport via PEP:Pyr PTS, encoded by OKIT_RS00010.
- ATP [cytosol] + H2O [cytosol] + Choline [extracellular space] => ADP [cytosol] + Choline [cytosol] + H+ [cytosol] + Phosphate [cytosol]. Choline transport via ABC system, encoded by OKIT_RS01030 and OKIT_RS03575.
- H+ [extracellular space] + L-Citrulline [extracellular space] <=> L-Citrulline [cytosol] + H+ [cytosol]. Citrulline reversible transport via proton symport, no gene assigned.
- Coenzyme A [extracellular space] <=> Coenzyme A [cytosol]. COAt, no gene assigned.
- H+ [extracellular space] + Diacetyl [cytosol] => H+ [cytosol] + Diacetyl [extracellular space]. Diacetyl transport out via proton antiport, no gene assigned.
- D-Alanine [extracellular space] + H+ [extracellular space] <=> D-Alanine [cytosol] + H+ [cytosol]. D-alanine transport via proton symport, encoded by OKIT_RS02960.
- Dodecanoate (n-C12:0) [periplasm] + H+ [periplasm] => Dodecanoate (n-C12:0) [cytosol] + H+ [cytosol]. Dodecanoate transport via proton symport, no gene assigned.
- H+ [extracellular space] + Dextrin [extracellular space] => H+ [cytosol] + Dextrin [cytosol]. Dextrin transport in via proton symport, no gene assigned.
- ATP [cytosol] + H2O [cytosol] + Cys-Gly [extracellular space] => ADP [cytosol] + Cys-Gly [cytosol] + H+ [cytosol] + Phosphate [cytosol]. Dipeptide transport via ABC system  cgly, encoded by OKIT_RS07745 and OKIT_RS07750 and WP_007746687.1 and OKIT_RS07765.
- H+ [extracellular space] + D-Serine [extracellular space] <=> H+ [cytosol] + D-Serine [cytosol]. D-serine transport via proton symport, encoded by OKIT_RS02960.
- ATP [cytosol] + H2O [cytosol] + Fe2+ [extracellular space] => ADP [cytosol] + Fe2+ [cytosol] + H+ [cytosol] + Phosphate [cytosol]. Iron (II) transport via ABC system, encoded by ychF or OKIT_RS02305.
- ATP [cytosol] + H2O [cytosol] + Fe3+ [extracellular space] => ADP [cytosol] + Fe3+ [cytosol] + H+ [cytosol] + Phosphate [cytosol]. Iron (III) transport via ABC system (EC 3.6.3.30), encoded by OKIT_RS02305.
- H+ [extracellular space] + Folate [extracellular space] <=> H+ [cytosol] + Folate [cytosol]. Folate transport via proton simport, no gene assigned.
- Phosphoenolpyruvate [cytosol] + D-Fructose [extracellular space] => D-Fructose 1-phosphate [cytosol] + Pyruvate [cytosol]. D-fructose transport via PEP:Pyr PTS, encoded by OKIT_RS01215 or (OKIT_RS01210 and OKIT_RS01220) or (OKIT_RS01215 and OKIT_RS05285 and ptsP) or (OKIT_RS03660 and OKIT_RS03665 and OKIT_RS03670 and OKIT_RS03675 and OKIT_RS05285 and ptsP).
- 2 Phosphate [cytosol] + D-Glucose 6-phosphate [extracellular space] => D-Glucose 6-phosphate [cytosol] + 2 Phosphate [extracellular space]. Glucose-6-phosphate transport via phosphate antiport, no gene assigned.
- D-Galacturonate [extracellular space] + H+ [extracellular space] <=> D-Galacturonate [cytosol] + H+ [cytosol]. D-galacturonate transport via proton symport, reversible, encoded by OKIT_RS01025.
- H+ [extracellular space] + D Gluconate [extracellular space] => H+ [cytosol] + D Gluconate [cytosol]. D gluconate transport via proton symport, encoded by OKIT_RS02715 or OKIT_RS08405.
- D-Gluconate [extracellular space] + H+ [extracellular space] <=> D-Gluconate [cytosol] + H+ [cytosol]. D-gluconate transport via proton symport, reversible, encoded by OKIT_RS08405 or OKIT_RS08945.
- Phosphoenolpyruvate [cytosol] + D-Glucose [extracellular space] => D-Glucose 6-phosphate [cytosol] + Pyruvate [cytosol]. D-glucose transport via PEP:Pyr PTS, encoded by OKIT_RS00850 and OKIT_RS05285 and ptsP.
- D-Glucuronate [extracellular space] + H+ [extracellular space] <=> D-Glucuronate [cytosol] + H+ [cytosol]. D-glucuronate transport via proton symport, reversible, encoded by OKIT_RS01025.
- ATP [cytosol] + H2O [cytosol] + L-Glutamine [extracellular space] => ADP [cytosol] + L-Glutamine [cytosol] + H+ [cytosol] + Phosphate [cytosol]. L-glutamine transport via ABC system (EC 3.6.3.21), encoded by OKIT_RS00895 and OKIT_RS00900 and OKIT_RS00905 and OKIT_RS00910.
- ATP [cytosol] + H2O [cytosol] + L-Glutamate [extracellular space] => ADP [cytosol] + L-Glutamate [cytosol] + H+ [cytosol] + Phosphate [cytosol]. L-glutamate transport via ABC system (EC 3.6.3.21), encoded by OKIT_RS03280 and OKIT_RS08990.
- Glycine betaine [extracellular space] + H+ [extracellular space] <=> Glycine betaine [cytosol] + H+ [cytosol]. Glycine betaine transport via proton symport, reversible, no gene assigned.
- H+ [periplasm] + Hexadecanoate (n-C16:0) [periplasm] => H+ [cytosol] + Hexadecanoate (n-C16:0) [cytosol]. Hexadecanoate transport via proton symport, no gene assigned.
- H+ [extracellular space] + 4-Hydroxyphenylacetate [extracellular space] <=> H+ [cytosol] + 4-Hydroxyphenylacetate [cytosol]. Ydroxyphenylacetate transport in via proton symporter, no gene assigned.
- H+ [extracellular space] + Hydroquinone [extracellular space] <=> H+ [cytosol] + Hydroquinone [cytosol]. Hydroquinone transport inout via proton symport, no gene assigned.
- Indole 3 acetaldehyde [cytosol] <=> Indole 3 acetaldehyde [extracellular space]. Indoleacetaldehyde transport  extracellular, no gene assigned.
- H+ [extracellular space] + L-Isoleucine [extracellular space] <=> H+ [cytosol] + L-Isoleucine [cytosol]. L isoleucine reversible transport via proton symport, encoded by brnQ.
- H+ [extracellular space] + Myo-Inositol [extracellular space] <=> H+ [cytosol] + Myo-Inositol [cytosol]. Inositol transport in via proton symport, encoded by OKIT_RS00045.
- H+ [extracellular space] + L-Leucine [extracellular space] <=> H+ [cytosol] + L-Leucine [cytosol]. L leucine reversible transport via proton symport, encoded by brnQ.
- H+ [extracellular space] + L-Malate [extracellular space] <=> H+ [cytosol] + L-Malate [cytosol]. L malate reversible transport via proton symport, no gene assigned.
- ATP [cytosol] + H2O [cytosol] + Maltose [extracellular space] => ADP [cytosol] + H+ [cytosol] + Maltose [cytosol] + Phosphate [cytosol]. Maltose transport via ABC system (EC 3.6.3.19), encoded by OKIT_RS03500 and OKIT_RS03510 and OKIT_RS03505.
- ATP [cytosol] + H2O [cytosol] + Maltoheptaose [extracellular space] => ADP [cytosol] + H+ [cytosol] + Maltoheptaose [cytosol] + Phosphate [cytosol]. MALTHPabc, no gene assigned.
- H+ [extracellular space] + D-Mannose 1-phosphate [extracellular space] <=> H+ [cytosol] + D-Mannose 1-phosphate [cytosol]. MAN1P transport inout via proton symport, no gene assigned.
- ATP [cytosol] + H2O [cytosol] + L-Methionine [extracellular space] => ADP [cytosol] + H+ [cytosol] + L-Methionine [cytosol] + Phosphate [cytosol]. L-methionine transport via ABC system, no gene assigned.
- ATP [cytosol] + H2O [cytosol] + Magnesium [extracellular space] => ADP [cytosol] + H+ [cytosol] + Magnesium [cytosol] + Phosphate [cytosol]. Magnesium transport via ABC system (EC 3.6.3.2), encoded by WP_081466752.1.
- Magnesium [extracellular space] => Magnesium [cytosol]. Magnesium transport in/out via permease (no H+), encoded by OKIT_RS01645.
- ATP [cytosol] + H2O [cytosol] + Mn2+ [extracellular space] => ADP [cytosol] + H+ [cytosol] + Mn2+ [cytosol] + Phosphate [cytosol]. Manganese transport via ABC system (EC 3.6.3.35), encoded by OKIT_RS07945 and OKIT_RS09025.
- H+ [extracellular space] + Mn2+ [extracellular space] => H+ [cytosol] + Mn2+ [cytosol]. Manganese transport in via proton symport, encoded by OKIT_RS03470.
- 4 H+ [cytosol] + Sodium [cytosol] + Nicotinamide adenine dinucleotide - reduced [cytosol] + Ubiquinone-8 [cytosol] => Nicotinamide adenine dinucleotide [cytosol] + Ubiquinol-8 [cytosol] + 3 H+ [periplasm] + Sodium [periplasm]. NADH: quinone oxidoreductas, NQR-type, no gene assigned.
- ATP [cytosol] + H2O [cytosol] + Nickel [extracellular space] => ADP [cytosol] + H+ [cytosol] + Nickel [cytosol] + Phosphate [cytosol]. Nickel transport via ABC system (EC 3.6.3.24), encoded by WP_081466740.1 or (phnC and WP_081466740.1).
- Nitrite [cytosol] + Nitrate [extracellular space] => Nitrate [cytosol] + Nitrite [extracellular space]. Nitrate transport in via nitrite antiport, no gene assigned.
- H+ [periplasm] + Undecaprenyl diphosphate galactose-rhamnose-mannose-abequose-acetyl [cytosol] => H+ [cytosol] + Undecaprenyl diphosphate galactose-rhamnose-mannose-abequose-acetyl [periplasm]. O-antigen unit (O5) translocase, no gene assigned.
- Undecaprenyl diphosphate galactose-rhamnose-mannose-abequose-acetyl [periplasm] => Undecaprenyl diphosphate galactose-rhamnose-mannose-abequose-acetyl [extracellular space]. O-antigen unit (O5) translocase, no gene assigned.
- H+ [periplasm] + Octadecanoate (n-C18:0) [periplasm] => H+ [cytosol] + Octadecanoate (n-C18:0) [cytosol]. Octadecanoate transport via proton symport, no gene assigned.
- H+ [periplasm] + Octadecenoate (n-C18:1) [periplasm] => H+ [cytosol] + Octadecenoate (n-C18:1) [cytosol]. Octadecenoate transport via proton symport, no gene assigned.
- Phthiocerol dimycocerosate A (Mtb) [cytosol] => Phthiocerol dimycocerosate A (Mtb) [extracellular space]. Pdima translocase, no gene assigned.
- H+ [extracellular space] + L-Phenylalanine [extracellular space] <=> H+ [cytosol] + L-Phenylalanine [cytosol]. L phenylalanine reversible transport via proton symport, no gene assigned.
- ATP [cytosol] + H2O [cytosol] + Phosphate [extracellular space] => ADP [cytosol] + H+ [cytosol] + 2 Phosphate [cytosol]. Phosphate transport via ABC system (EC 3.6.3.27), encoded by pstB or (OKIT_RS04860 and pstC and pstA and pstB).
- ATP [cytosol] + H2O [cytosol] + L-Proline [extracellular space] => ADP [cytosol] + H+ [cytosol] + Phosphate [cytosol] + L-Proline [cytosol]. L-proline transport via ABC system, encoded by OKIT_RS01030 and OKIT_RS03575.
- H+ [extracellular space] + Raffinose [extracellular space] => H+ [cytosol] + Raffinose [cytosol]. Raffinose transport in via proton symport, no gene assigned.
- ATP [cytosol] + H2O [cytosol] + D-Ribose [extracellular space] => ADP [cytosol] + H+ [cytosol] + Phosphate [cytosol] + D-Ribose [cytosol]. D-ribose transport via ABC system (EC 3.6.3.17), encoded by OKIT_RS01350 and rbsD.
- H+ [extracellular space] + Riboflavin [extracellular space] => H+ [cytosol] + Riboflavin [cytosol]. Riboflavin transport in via proton symport, no gene assigned.
- Phosphoenolpyruvate [cytosol] + Salicin [extracellular space] => Pyruvate [cytosol] + Salicin 6-phosphate [cytosol]. Salicin transport via PEP:Pyr PTS, encoded by OKIT_RS00845 and OKIT_RS05285 and ptsP.
- H+ [extracellular space] + L-Serine [extracellular space] <=> H+ [cytosol] + L-Serine [cytosol]. L serine reversible transport via proton symport, encoded by OKIT_RS02960.
- ATP [cytosol] + H2O [cytosol] + Spermidine [extracellular space] => ADP [cytosol] + H+ [cytosol] + Phosphate [cytosol] + Spermidine [cytosol]. Spermidine transport via ABC system (EC 3.6.3.31), encoded by OKIT_RS05220 and OKIT_RS05225 and OKIT_RS05230 and OKIT_RS05235.
- ATP [cytosol] + H2O [cytosol] + Thiamin [extracellular space] => ADP [cytosol] + H+ [cytosol] + Phosphate [cytosol] + Thiamin [cytosol]. Thiamine transport via ABC system, no gene assigned.
- H+ [extracellular space] + L-Threonine [extracellular space] <=> H+ [cytosol] + L-Threonine [cytosol]. L threonine reversible transport via proton symport, encoded by WP_007746914.1.
- Phosphoenolpyruvate [cytosol] + Trehalose [extracellular space] => Pyruvate [cytosol] + Alpha,alpha'-Trehalose 6-phosphate [cytosol]. Trehalose transport via PEP:Pyr PTS (EC 2.7.1.69), no gene assigned.
- H+ [extracellular space] + L-Tryptophan [extracellular space] <=> H+ [cytosol] + L-Tryptophan [cytosol]. L tryptophan reversible transport via proton symport, no gene assigned.
- H+ [periplasm] + Tetradecanoate (n-C14:0) [periplasm] => H+ [cytosol] + Tetradecanoate (n-C14:0) [cytosol]. Tetradecanoate transport via proton symport, no gene assigned.
- H+ [extracellular space] + L-Tyrosine [extracellular space] <=> H+ [cytosol] + L-Tyrosine [cytosol]. L tyrosine reversible transport via proton symport, no gene assigned.
- H+ [extracellular space] + Uracil [extracellular space] => H+ [cytosol] + Uracil [cytosol]. Uracil transport in via proton symport, encoded by OKIT_RS04050.
- H+ [extracellular space] + Urate [extracellular space] <=> H+ [cytosol] + Urate [cytosol]. Urate permease, encoded by OKIT_RS06025.
- H+ [extracellular space] + L-Valine [extracellular space] <=> H+ [cytosol] + L-Valine [cytosol]. L valine reversible transport via proton symport, encoded by brnQ.
- H+ [extracellular space] + Xanthine [extracellular space] => H+ [cytosol] + Xanthine [cytosol]. Xanthine transport in via proton symport, encoded by OKIT_RS06025.
- ATP [cytosol] + H2O [cytosol] + Zinc [extracellular space] => ADP [cytosol] + H+ [cytosol] + Phosphate [cytosol] + Zinc [cytosol]. Zinc transport via ABC system (EC 3.6.3.5), encoded by (OKIT_RS07945 and OKIT_RS09025) or (OKIT_RS07945 and WP_007746762.1 and OKIT_RS07955).
- ATP [cytosol] + H2O [cytosol] + Co2+ [extracellular space] => ADP [cytosol] + Co2+ [cytosol] + H+ [cytosol] + Phosphate [cytosol]. Cobalt transport via ABC system, encoded by (OKIT_RS00450 and OKIT_RS00455) or (OKIT_RS00115 and OKIT_RS00125 and OKIT_RS07850).
- Co2+ [cytosol] <=> Co2+ [extracellular space]. Cobalt (Co+2) transport via diffusion (extracellular to cytoplasm), no gene assigned.
- ATP [cytosol] + H2O [cytosol] + Cu2+ [extracellular space] => ADP [cytosol] + Cu2+ [cytosol] + H+ [cytosol] + Phosphate [cytosol]. Copper transport via ABC system (EC 3.6.3.4), no gene assigned.
- ATP [cytosol] + Cu2+ [cytosol] + H2O [cytosol] => ADP [cytosol] + H+ [cytosol] + Phosphate [cytosol] + Cu2+ [extracellular space]. Copper export via ATPase (EC 3.6.3.4), encoded by WP_007744546.1 or OKIT_RS06155.

Genes: OKIT_RS00845, OKIT_RS05285, ptsP, OKIT_RS05400, OKIT_RS06155, OKIT_RS00010, OKIT_RS01030, OKIT_RS03575, OKIT_RS00450, OKIT_RS00455, OKIT_RS00115, OKIT_RS00125, OKIT_RS07850, WP_007744546.1, OKIT_RS02960, OKIT_RS07745, OKIT_RS07750, WP_007746687.1, OKIT_RS07765, ychF, OKIT_RS02305, OKIT_RS01215, OKIT_RS01210, OKIT_RS01220, OKIT_RS03660, OKIT_RS03665, OKIT_RS03670, OKIT_RS03675, OKIT_RS01025, OKIT_RS02715, OKIT_RS08405, OKIT_RS08945, OKIT_RS00850, OKIT_RS00895, OKIT_RS00900, OKIT_RS00905, OKIT_RS00910, OKIT_RS03280, OKIT_RS08990, brnQ, OKIT_RS00045, OKIT_RS03500, OKIT_RS03510, OKIT_RS03505, WP_081466752.1, OKIT_RS01645, OKIT_RS07945, OKIT_RS09025, OKIT_RS03470, WP_081466740.1, phnC, pstB, OKIT_RS04860, pstC, pstA, OKIT_RS01350, rbsD, OKIT_RS05220, OKIT_RS05225, OKIT_RS05230, OKIT_RS05235, WP_007746914.1, OKIT_RS04050, OKIT_RS06025, WP_007746762.1, OKIT_RS07955